Protein lipoylation via endogenous pathway in Rosenbergiella nectarea

Class: Protein modification. Proteins placed by automatic annotation (unreviewed entries).

Sub-pathway: protein N(6)-(lipoyl)lysine from octanoyl-[acyl-carrier-protein]
Step 1 of 2: lipoyl(octanoyl) transferase (EC 2.3.1.181). Genes: lipB (SAMN05216522_10422, A0A1H9H061)
  octanoyl-[ACP] + L-lysyl-[protein] = N(6)-octanoyl-L-lysyl-[protein] + holo-[ACP] + H(+) [RHEA:17665]
Step 2 of 2: lipoyl synthase (EC 2.8.1.8). Genes: lipA (SAMN05216522_10421, A0A1H9H073)
  [[Fe-S] cluster scaffold protein carrying a second [4Fe-4S](2+) cluster] + N(6)-octanoyl-L-lysyl-[protein] + 2 oxidized [2Fe-2S]-[ferredoxin] + 2 S-adenosyl-L-methionine + 4 H(+) = [[Fe-S] cluster scaffold protein] + N(6)-[(R)-dihydrolipoyl]-L-lysyl-[protein] + 4 Fe(3+) + 2 hydrogen sulfide + 2 5'-deoxyadenosine + 2 L-methionine + 2 reduced [2Fe-2S]-[ferredoxin] [RHEA:16585]
